DTTP biosynthesis in Kaistella carnis

Class: Pyrimidine metabolism. Proteins placed by automatic annotation (unreviewed entries).

Member: thymidylate synthase (EC 2.1.1.45). Genes: thyA (EIB73_06695, A0A3G8XHP1)
  dUMP + (6R)-5,10-methylene-5,6,7,8-tetrahydrofolate = 7,8-dihydrofolate + dTMP [RHEA:12104]
